Non-coding RNA Metabolism

Organism: Rattus norvegicus
Source: Reactome R-RNO-194441; GO: RNA metabolic process (GO:0016070)

Inferred computationally, by protein orthology, from the curated human pathway; names of forms and residue numbers follow that pathway's proteins.

Parent pathway: Metabolism of RNA
Contains the pathways:
- snRNP Assembly

Genes (sub-pathways included) (48): A0A8I5ZR44, Aaas, B2RZB7, Clns1a, Ddx20, Gemin2, Gemin5, Gemin6, Gemin7, Gemin7l1, Gemin8, Ndc1, Nup107, Nup133, Nup153, Nup155, Nup160, Nup188, Nup205, Nup210, Nup214, Nup35, Nup37, Nup42, Nup43, Nup50, Nup54, Nup58, Nup62, Nup85, Nup88, Nup93, Nup98, Pom121, Prmt5, Rae1, Ranbp2, Sec13, Smn1, Snrpb, Snrpd3, Snrpepl2, Snrpf, Snrpg, Snupn, Tgs1, Tpr, Wdr77